A KEGG organism pathway
Organism: Trematomus bernacchii (emerald rockcod) (Eukaryotes > Animals > Fishes > other Teleostei)
Projected from a reference pathway through KEGG orthologs, so not all of it need apply to this organism.

Interactions and regulation (reference wiring, genes placed by orthology):
  cdh31/117475857 [CDH1]/117491884 [CDH1] activates ctnnb1/117478211 [CTNNB1].
  ctnnb1/117478211 [CTNNB1] is linked to ctnna2/ctnna1 and arhgap10 (relation type not given).
  arhgap10 activates actb1 group (actb1, 117472993 [ACTB_G1], 117492174 [ACTB_G1], 117492175 [ACTB_G1]).
  cbl/117490235 [CBL] ubiquitinates met.
  src/117489901 [SRC] activates hcls1/117496675 [CTTN] and ptk2aa/ptk2ab.
  hcls1/117496675 [CTTN] activates dnm1a group (dnm1a, dnm3b, dnm3a, dnm2a, 117480621 [DNM1_3], 117474619 [DNM2]).
  ptk2aa/ptk2ab activates bcar1.
  bcar1 phosphorylates pxna/117472793 [PXN].
  pxna/117472793 [PXN] activates actb1 group.
  fn1b/117485577 [FN1] activates itga5 group (itga5, itgb1a, 117475609 [ITGA5], 117480205 [ITGB1]).
  itga5 group activates ilk/117468842 [ILK].
  ilk/117468842 [ILK] phosphorylates pxna/117472793 [PXN].
  pik3r1 group (pik3r1, pik3r2, pik3cb, pik3cd, pik3ca, 117472990 [PIK3R1_2_3], 117488414 [PIK3R1_2_3], 117495470 [PIK3R1_2_3], 117496245 [PIK3R1_2_3], 117475878 [PIK3CA_B_D], 117488737 [PIK3CA_B_D]) activates cdc42 group (cdc42, cdc42l, 117478019 [CDC42], 117483422 [CDC42]).
  cdc42 group activates waslb/117479740 [WASL]/si:dkey-197j19.6.
  waslb/117479740 [WASL]/si:dkey-197j19.6 activates actr3b group (actr3b, arpc5b, arpc4, arpc3, arpc1a, arpc1b, arpc2, 117481813 [ACTR2], 117487205 [ACTR2], zgc:101810, 117477434 [ACTR3], 117485671 [ACTR3], 117475497 [ARPC4], zgc:86896).
  actr3b group activates actb1 group.
  crkl/crk/117490067 [CRK] activates dock1.
  dock1 activates 117473334 [RAC1].
  117473334 [RAC1] activates wasf1/wasf2.
  wasf1/wasf2 activates actr3b group.
  117470306 [ARHGEF26] activates rhogd/117488200 [RHOG].
  rhogd/117488200 [RHOG] activates elmo1/elmo2/elmo3.
  elmo1/elmo2/elmo3 activates dock1.
  rhoab group (rhoab, 117483687 [RHOA], 117490008 [RHOA], 117494089 [RHOA], 117494090 [RHOA]) activates actb1 group.
  117473611 [VCL]/117499454 [VCL] activates actb1 group.

Genes:
  pik3cb (117470004): phosphatidylinositol 4,5-bisphosphate 3-kinase catalytic subunit beta isoform [K00922; EC 2.7.1.153]
  117475878: LOW QUALITY PROTEIN: phosphatidylinositol 4,5-bisphosphate 3-kinase catalytic subunit alpha isoform-like [K00922; EC 2.7.1.153]
  117488737: LOW QUALITY PROTEIN: phosphatidylinositol 4,5-bisphosphate 3-kinase catalytic subunit alpha isoform-like [K00922; EC 2.7.1.153]
  pik3cd (117494257): phosphatidylinositol 4,5-bisphosphate 3-kinase catalytic subunit delta isoform isoform X1 [K00922; EC 2.7.1.153]
  pik3ca (117495884): phosphatidylinositol 4,5-bisphosphate 3-kinase catalytic subunit alpha isoform [K00922; EC 2.7.1.153]
  dnm1a (117476474): dynamin-1a isoform X1 [K01528; EC 3.6.5.5]
  117480621: dynamin-1-like [K01528; EC 3.6.5.5]
  dnm3b (117488844): dynamin-3 isoform X1 [K01528; EC 3.6.5.5]
  dnm3a (117495673): dynamin 3a isoform X1 [K01528; EC 3.6.5.5]
  117478211: catenin beta 1 [K02105]
  ctnnb1 (117480198): catenin beta-1 [K02105]
  117472990: phosphatidylinositol 3-kinase regulatory subunit alpha-like [K02649]
  pik3r1 (117476544): phosphatidylinositol 3-kinase regulatory subunit alpha isoform X1 [K02649]
  117488414: phosphatidylinositol 3-kinase regulatory subunit gamma-like [K02649]
  pik3r2 (117488755): phosphatidylinositol 3-kinase regulatory subunit beta [K02649]
  117495470: LOW QUALITY PROTEIN: phosphatidylinositol 3-kinase regulatory subunit gamma-like [K02649]
  117496245: phosphatidylinositol 3-kinase regulatory subunit gamma-like isoform X1 [K02649]
  117473334: ras-related C3 botulinum toxin substrate 1 [K04392]
  cdc42 (117475456): cell division control protein 42 homolog [K04393]
  117478019: cell division control protein 42 homolog [K04393]
  117483422: cell division control protein 42 homolog isoform X1 [K04393]
  cdc42l (117494784): cell division cycle 42, like [K04393]
  crkl (117476469): crk-like protein [K04438]
  crk (117477017): adapter molecule crk [K04438]
  117490067: C-crk adapter molecule crk [K04438]
  117483687: rho-related GTP-binding protein RhoA-C [K04513]
  117490008: rho-related GTP-binding protein RhoA-B [K04513]
  117494089: rho-related GTP-binding protein RhoA-C-like [K04513]
  117494090: rho-related GTP-binding protein RhoA-D [K04513]
  rhoab (117494127): rho-related GTP-binding protein RhoA-B [K04513]
  clta (117474633): clathrin light chain A isoform X1 [K04644]
  cltb (117475218): clathrin light chain B [K04645]
  cltca (117469560): clathrin, heavy chain a (Hc) isoform X1 [K04646]
  117470149: clathrin heavy chain 1 isoform X1 [K04646]
  cltcl1 (117472776): clathrin heavy chain 1 isoform X1 [K04646]
  cbl (117470234): E3 ubiquitin-protein ligase CBL [K04707; EC 2.3.2.27]
  117490235: E3 ubiquitin-protein ligase CBL-like [K04707; EC 2.3.2.27]
  met (117497226): hepatocyte growth factor receptor isoform X1 [K05099; EC 2.7.10.1]
  117475857: LOW QUALITY PROTEIN: B-cadherin-like [K05689]
  cdh31 (117475873): B-cadherin [K05689]
  117491884: B-cadherin-like [K05689]
  ctnna2 (117474747): catenin alpha [K05691]
  ctnna1 (117475283): catenin alpha [K05691]
  117472993: actin beta/gamma 1 [K05692]
  actb1 (117481558): LOW QUALITY PROTEIN: actin, cytoplasmic 1 [K05692]
  117492174: actin, cytoplasmic 1 [K05692]
  117492175: actin, cytoplasmic 1-like [K05692]
  117473611: vinculin [K05700]
  117499454: vinculin-like isoform X1 [K05700]
  src (117483562): proto-oncogene tyrosine-protein kinase Src [K05704; EC 2.7.10.2]
  117489901: proto-oncogene tyrosine-protein kinase Src-like isoform X1 [K05704; EC 2.7.10.2]
  fn1b (117471879): fibronectin 1b isoform X1 [K05717]
  117485577: LOW QUALITY PROTEIN: fibronectin-like [K05717]
  117480205: integrin beta-1-like [K05719]
  itgb1a (117483953): integrin beta-1a [K05719]
  ptk2aa (117477841): LOW QUALITY PROTEIN: protein tyrosine kinase 2aa [K05725; EC 2.7.10.2]
  ptk2ab (117480748): focal adhesion kinase 1 isoform X1 [K05725; EC 2.7.10.2]
  bcar1 (117491646): LOW QUALITY PROTEIN: breast cancer anti-estrogen resistance protein 1 [K05726]
  wasf2 (117477999): WAS protein family, member 2 [K05748]
  wasf1 (117492666): WAS protein family, member 1 [K05753]
  arpc5b (117495621): actin-related protein 2/3 complex subunit 5b [K05754]
  117475497: actin-related protein 2/3 complex subunit 4-like [K05755]
  arpc4 (117489840): actin-related protein 2/3 complex subunit 4 [K05755]
  arpc3 (117476449): actin-related protein 2/3 complex subunit 3 [K05756]
  zgc:86896 (117469285): actin-related protein 2/3 complex subunit 1A-A [K05757]
  arpc1a (117481607): actin-related protein 2/3 complex subunit 1A [K05757]
  arpc1b (117481608): actin-related protein 2/3 complex subunit 1B [K05757]
  arpc2 (117499144): actin-related protein 2/3 complex subunit 2 [K05758]
  117472793: paxillin [K05760]
  pxna (117486491): paxillin a isoform X1 [K05760]
  hcls1 (117484866): hematopoietic lineage cell-specific protein isoform X1 [K06106]
  117496675: src substrate cortactin-like [K06106]
  117468842: integrin-linked protein kinase [K06272; EC 2.7.11.1]
  ilk (117490321): integrin-linked protein kinase [K06272; EC 2.7.11.1]
  cav1 (117497255): caveolin-1 [K06278]
  shc1 (117480192): SHC-transforming protein 1 isoform X1 [K06279]
  117475609: integrin alpha-5-like [K06484]
  itga5 (117484380): integrin alpha-5 [K06484]
  rhogd (117475062): ras homolog gene family, member Gd [K07863]
  117488200: rho-related GTP-binding protein RhoG-like [K07863]
  elmo1 (117477735): engulfment and cell motility protein 1 [K12366]
  117489758: caveolin-2-like [K12958]
  cav4a (117489773): caveolin-2 [K12958]
  cav4b (117494390): caveolin-2 [K12958]
  cav2 (117497331): caveolin-2 [K12958]
  cav3 (117489402): caveolin-3 [K12959]
  dock1 (117473616): dedicator of cytokinesis protein 1 [K13708]
  mad2l2 (117494431): mitotic spindle assembly checkpoint protein MAD2B [K13728]
  arhgap10 (117481711): rho GTPase-activating protein 10 isoform X1 [K13736]
  cd2ap (117498372): CD2-associated protein isoform X1 [K13738]
  117470306: rho guanine nucleotide exchange factor 26-like [K13744]
  sept3 (117481508): neuronal-specific septin-3 [K16938]
  117482217: neuronal-specific septin-3-like isoform X1 [K16938]
  117492364: neuronal-specific septin-3-like isoform X1 [K16938]
  117475173: septin-8-A-like isoform X1 [K16939]
  septin6 (117487604): septin-6 isoform X1 [K16939]
  septin8a (117490344): septin-8-A [K16939]
  zgc:63587 (117473074): septin-2 [K16942]
  septin2 (117488637): septin-2 isoform X1 [K16942]
  117481813: LOW QUALITY PROTEIN: actin-related protein 2-B-like [K17260]
  117487205: actin-related protein 2-B-like [K17260]
  zgc:101810 (117498078): actin-related protein 2 [K17260]
  shc2 (117495196): SHC-transforming protein 2 isoform X1 [K17447]
  shc3 (117476810): SHC-transforming protein 3 [K17448]
  117471585: SHC-transforming protein 4 [K17449]
  actr3b (117470624): actin-related protein 3B [K18584]
  117477434: actin-related protein 3 [K18584]
  117485671: actin-related protein 3-like [K18584]
  elmo2 (117486478): engulfment and cell motility protein 2 [K18985]
  elmo3 (117491391): engulfment and cell motility protein 3 [K19241]
  117474619: dynamin-2-like isoform X1 [K23484; EC 3.6.5.5]
  dnm2a (117493394): dynamin-3 isoform X1 [K23484; EC 3.6.5.5]
  117479740: neural Wiskott-Aldrich syndrome protein-like isoform X1 [K23612]
  waslb (117483264): WASP like actin nucleation promoting factor b isoform X1 [K23612]
  si:dkey-197j19.6 (117489855): wiskott-Aldrich syndrome protein isoform X1 [K23612]

The pathway described above: Bacterial invasion of epithelial cells - Trematomus bernacchii (emerald rockcod)
KEGG pathway tben05100
Class: Human Diseases > Infectious disease: bacterial

Many pathogenic bacteria can invade phagocytic and non-phagocytic cells and colonize them intracellularly, then become disseminated to other cells. Invasive bacteria induce their own uptake by non-phagocytic host cells (e.g. epithelial cells) using two mechanisms referred to as zipper model and trigger model. Listeria, Staphylococcus, Streptococcus, and Yersinia are examples of bacteria that enter using the zipper model. These bacteria express proteins on their surfaces that interact with cellular receptors, initiating signalling cascades that result in close apposition of the cellular membrane around the entering bacteria. Shigella and Salmonella are the examples of bacteria entering cells using the trigger model. These bacteria use type III secretion systems to inject protein effectors that interact with the actin cytoskeleton.
